AMP biosynthesis via de novo pathway in Necator americanus

Class: Purine metabolism. Proteins placed by automatic annotation (unreviewed entries).

Sub-pathway: AMP from IMP
Step 1 of 2: adenylosuccinate synthase (EC 6.3.4.4). Genes: NECAME_12362 (W2T1M4)
  IMP + L-aspartate + GTP = N(6)-(1,2-dicarboxyethyl)-AMP + GDP + phosphate + 2 H(+) [RHEA:15753]
